UDP-N-acetyl-alpha-D-glucosamine biosynthesis in Phasianus colchicus

Class: Nucleotide-sugar biosynthesis. Proteins placed by automatic annotation (unreviewed entries).

Sub-pathway: N-acetyl-alpha-D-glucosamine 1-phosphate from alpha-D-glucosamine 6-phosphate (route I)
Step 1 of 2: glucosamine-phosphate N-acetyltransferase (EC 2.3.1.4). Genes: ENSPCLG00000011902.1 (A0A669Q889)
  D-glucosamine 6-phosphate + acetyl-CoA = N-acetyl-D-glucosamine 6-phosphate + CoA + H(+) [RHEA:10292]
Step 2 of 2: phosphoacetylglucosamine mutase (EC 5.4.2.3). Genes: PGM3 (A0A669QER8)
  N-acetyl-alpha-D-glucosamine 1-phosphate = N-acetyl-D-glucosamine 6-phosphate [RHEA:23804]

Sub-pathway: alpha-D-glucosamine 6-phosphate from D-fructose 6-phosphate
Step 1 of 1: glutamine--fructose-6-phosphate transaminase (isomerizing) (EC 2.6.1.16). Genes: GFPT2 (A0A669PUA6), GFPT1 (A0A669QHF6)
  D-fructose 6-phosphate + L-glutamine = D-glucosamine 6-phosphate + L-glutamate [RHEA:13237]
